A KEGG organism pathway
Organism: Bacteroides nordii (Prokaryotes > Bacteria > Bacteroidota > Bacteroides)
The steps and any description are KEGG's general ones. This genome's genes are matched to them by orthology.

## Reaction sequence 1 (genes listed for only part of it)
1. Chorismate <=> Isochorismate (R01717, EC 5.4.4.2). Catalysed by isochorismate synthase: K8P02_03770.
2. Isochorismate => 2-Succinyl-5-enolpyruvyl-6-hydroxy-3-cyclohexene-1-carboxylate. Isochorismate + 2-Oxoglutarate <=> 2-Succinyl-5-enolpyruvyl-6-hydroxy-3-cyclohexene-1-carboxylate + CO2 (R08165, EC 2.2.1.9). Catalysed by 2-succinyl-5-enolpyruvyl-6-hydroxy-3-cyclohexene-1-carboxylate synthase: menD (K8P02_03775).
3. 2-Succinyl-5-enolpyruvyl-6-hydroxy-3-cyclohexene-1-carboxylate => (1R,6R)-6-Hydroxy-2-succinylcyclohexa-2,4-diene-1-carboxylate. Reaction R08166. No gene is listed for this step.
4. (1R,6R)-6-Hydroxy-2-succinylcyclohexa-2,4-diene-1-carboxylate => 2-Succinylbenzoate. 2-Succinylbenzoate + H2O <=> (1R,6R)-6-Hydroxy-2-succinylcyclohexa-2,4-diene-1-carboxylate (R04031, EC 4.2.1.113). Catalysed by o-succinylbenzoate synthase: K8P02_03785.
5. 2-Succinylbenzoate => 2-Succinylbenzoyl-CoA. ATP + 2-Succinylbenzoate + CoA <=> AMP + Diphosphate + 2-Succinylbenzoyl-CoA (R04030, EC 6.2.1.26). Catalysed by o-succinylbenzoate---CoA ligase: K8P02_03790.
6. 2-Succinylbenzoyl-CoA <=> 1,4-Dihydroxy-2-naphthoyl-CoA. 2-Succinylbenzoyl-CoA <=> 1,4-Dihydroxy-2-naphthoyl-CoA + H2O (R07263, EC 4.1.3.36). Catalysed by naphthoate synthase: menB (K8P02_03780).
7. 1,4-Dihydroxy-2-naphthoyl-CoA => 1,4-Dihydroxy-2-naphthoate. Reaction R07262. No gene is listed for this step.
8. 1,4-Dihydroxy-2-naphthoate + all-trans-Polyprenyl diphosphate => Demethylmenaquinol. all-trans-Polyprenyl diphosphate + 1,4-Dihydroxy-2-naphthoate <=> Demethylmenaquinol + Diphosphate + CO2 (R10757, EC 2.5.1.74). Catalysed by 1,4-dihydroxy-2-naphthoate polyprenyltransferase: K8P02_13380.
9. Demethylmenaquinol => Menaquinol. Demethylmenaquinol + S-Adenosyl-L-methionine <=> Menaquinol + S-Adenosyl-L-homocysteine (R09736, EC 2.1.1.163). Catalysed by demethylmenaquinone methyltransferase / 2-methoxy-6-polyprenyl-1,4-benzoquinol methylase: ubiE (K8P02_01140).

## Further reactions
* 2-Methoxy-6-all-trans-polyprenyl-1,4-benzoquinol => 5-Methoxy-2-methyl-3-(all-trans-polyprenyl)benzene-1,4-diol. S-Adenosyl-L-methionine + 2-Methoxy-6-all-trans-polyprenyl-1,4-benzoquinol <=> S-Adenosyl-L-homocysteine + 5-Methoxy-2-methyl-3-(all-trans-polyprenyl)benzene-1,4-diol (R09737, EC 2.1.1.201). Catalysed by demethylmenaquinone methyltransferase / 2-methoxy-6-polyprenyl-1,4-benzoquinol methylase: ubiE.
* 2-Polyprenyl-6-methoxy-1,4-benzoquinone + S-Adenosyl-L-methionine <=> 2-Polyprenyl-3-methyl-6-methoxy-1,4-benzoquinone + S-Adenosyl-L-homocysteine (R08774). Catalysed by demethylmenaquinone methyltransferase / 2-methoxy-6-polyprenyl-1,4-benzoquinol methylase: ubiE.

Name of this pathway: Ubiquinone and other terpenoid-quinone biosynthesis - Bacteroides nordii
KEGG pathway bno00130
Class: Metabolism > Metabolism of cofactors and vitamins
